N(7)-methylguanine-tRNA biosynthesis in Phycicoccus duodecadis

Class: tRNA modification. Proteins placed by automatic annotation (unreviewed entries).

Member: tRNA (guanine(46)-N(7))-methyltransferase (EC 2.1.1.33). Genes: trmB (ATL31_2879, A0A2N3YMG4)
  guanosine(46) in tRNA + S-adenosyl-L-methionine = N(7)-methylguanosine(46) in tRNA + S-adenosyl-L-homocysteine [RHEA:42708]
